MapMan bin: Protein biosynthesis > translation elongation > eEF1 aminoacyl-tRNA binding factor activity > aminoacyl-tRNA binding factor (eEF1A)
Species: Zostera marina
Database: MapMan bin assignment (PLAZA 5.0)
Identifier: 17.5.1.1
Parent bin: Protein biosynthesis > translation elongation > eEF1 aminoacyl-tRNA binding factor activity

Genes assigned to this bin (2):
- Zosma01g17480
- Zosma02g00700
